# Photosynthesis > photophosphorylation > chlororespiration > NADH dehydrogenase-like (NDH) complex > subcomplex A > component NdhO

Organism: Setaria viridis
Source: MapMan bin assignment (PLAZA 5.0)

Genes assigned to this bin (1):
- LOC117858157 (NAD(P)H-quinone oxidoreductase subunit O, chloroplastic)

Identifier: 1.1.8.1.2.8
Parent bin: Photosynthesis > photophosphorylation > chlororespiration > NADH dehydrogenase-like (NDH) complex > subcomplex A
